Homologous recombination - Vallitalea guaymasensis
KEGG pathway vgu03440
Organism: Vallitalea guaymasensis (Prokaryotes > Bacteria > Clostridia > Vallitalea)
Derived from the reference map by orthology, which does not show that the pathway is active here.
Class: Genetic Information Processing > Replication and repair

Homologous recombination (HR) is essential for the accurate repair of DNA double-strand breaks (DSBs), potentially lethal lesions. HR takes place in the late S-G2 phase of the cell cycle and involves the generation of a single-stranded region of DNA, followed by strand invasion, formation of a Holliday junction, DNA synthesis using the intact strand as a template, branch migration and resolution. It is investigated that RecA/Rad51 family proteins play a central role. The breast cancer susceptibility protein Brca2 and the RecQ helicase BLM (Bloom syndrome mutated) are tumor suppressors that maintain genome integrity, at least in part, through HR.

[Genes]
- recJ (HYG85_20615): single-stranded-DNA-specific exonuclease RecJ [K07462; EC 3.1.-.-]
- ssb (HYG85_11415): single-stranded DNA-binding protein [K03111]
- recF (HYG85_10675): DNA replication/repair protein RecF [K03629]
- recO (HYG85_00795): DNA repair protein RecO [K03584]
- recR (HYG85_09790): recombination protein RecR [K06187]
- recA (HYG85_24000): recombinase RecA [K03553]
- polA (HYG85_23135): DNA polymerase I [K02335; EC 2.7.7.7]
- ruvA (HYG85_23330): Holliday junction branch migration protein RuvA [K03550]
- ruvB (HYG85_23325): Holliday junction branch migration DNA helicase RuvB [K03551; EC 5.6.2.4]
- recG (HYG85_00190): ATP-dependent DNA helicase RecG [K03655; EC 5.6.2.4]
- HYG85_08675: ATP-dependent RecD-like DNA helicase [K03581; EC 3.1.11.5]
- HYG85_08140: DNA polymerase III subunit alpha [K02337; EC 2.7.7.7]
- HYG85_22155: PolC-type DNA polymerase III [K03763; EC 2.7.7.7]
- HYG85_10665: DNA polymerase III subunit beta [K02338; EC 2.7.7.7]
- dnaX (HYG85_09805): DNA polymerase III subunit gamma/tau [K02343; EC 2.7.7.7]
- holA (HYG85_19540): DNA polymerase III subunit delta [K02340; EC 2.7.7.7]
- HYG85_10805: AAA family ATPase [K02341; EC 2.7.7.7]
- HYG85_12435: 3'-5' exonuclease [K02342; EC 2.7.7.7]
- priA (HYG85_00260): primosomal protein N' [K04066; EC 5.6.2.4]
